Regulon: Peaxi162Scf00226g00319 targets
Species: Petunia axillaris
Database: PlantRegMap
Method: promoter scan with the factor's binding motif, no further support

Genes with the motif in their promoter (553):
Peaxi162Scf00000g00541, Peaxi162Scf00000g58015, Peaxi162Scf00000t00141, Peaxi162Scf00001g00045, Peaxi162Scf00001g00352, Peaxi162Scf00001t00051, Peaxi162Scf00002g00082, Peaxi162Scf00002g00374, Peaxi162Scf00002g00375, Peaxi162Scf00002g00389, Peaxi162Scf00002g01213, Peaxi162Scf00002g02411, Peaxi162Scf00003g00428, Peaxi162Scf00003g02541, Peaxi162Scf00003g03749, Peaxi162Scf00003g03911, Peaxi162Scf00003g04035, Peaxi162Scf00003g04338, Peaxi162Scf00003g05227, Peaxi162Scf00004g03718, Peaxi162Scf00006g00353, Peaxi162Scf00007g00035, Peaxi162Scf00007g00182, Peaxi162Scf00007g01411, Peaxi162Scf00008g01818,
Peaxi162Scf00009g00042, Peaxi162Scf00010g00107, Peaxi162Scf00010g01113, Peaxi162Scf00010g01210, Peaxi162Scf00011g00157, Peaxi162Scf00011g00268, Peaxi162Scf00011g01639, Peaxi162Scf00012g00353, Peaxi162Scf00013g00213, Peaxi162Scf00013t00271, Peaxi162Scf00014g00121, Peaxi162Scf00014g01819, Peaxi162Scf00014g10124, Peaxi162Scf00015g00024, Peaxi162Scf00015g00125, Peaxi162Scf00015g00243, Peaxi162Scf00015g00945, Peaxi162Scf00015g10126, Peaxi162Scf00016g00345, Peaxi162Scf00016g00429, Peaxi162Scf00016g01229, Peaxi162Scf00016g02323, Peaxi162Scf00016g02736, Peaxi162Scf00016g02837, Peaxi162Scf00016g03335,
Peaxi162Scf00017g00911, Peaxi162Scf00017g02226, Peaxi162Scf00017g03030, Peaxi162Scf00019g02116, Peaxi162Scf00020g01228, Peaxi162Scf00020g02022, Peaxi162Scf00021g01017, Peaxi162Scf00021t00121, Peaxi162Scf00023g00142, Peaxi162Scf00023g01214, Peaxi162Scf00023g02811, Peaxi162Scf00025g02910, Peaxi162Scf00025g03226, Peaxi162Scf00027g00058, Peaxi162Scf00028g00194, Peaxi162Scf00029g03211, Peaxi162Scf00029g03214, Peaxi162Scf00030g00127, Peaxi162Scf00030g02118, Peaxi162Scf00032g00017, Peaxi162Scf00032g00018, Peaxi162Scf00032g00026, Peaxi162Scf00034g00145, Peaxi162Scf00035g02525, Peaxi162Scf00036g00312,
Peaxi162Scf00037g01219, Peaxi162Scf00038g01135, Peaxi162Scf00038g02120, Peaxi162Scf00038g02341, Peaxi162Scf00039g00233, Peaxi162Scf00041g01738, Peaxi162Scf00041g10112, Peaxi162Scf00042g00041, Peaxi162Scf00044g01217, Peaxi162Scf00045g00142, Peaxi162Scf00045g00413, Peaxi162Scf00045g00422, Peaxi162Scf00045g01332, Peaxi162Scf00045g02427, Peaxi162Scf00047g00103, Peaxi162Scf00047g01535, Peaxi162Scf00047g01629, Peaxi162Scf00047g02318, Peaxi162Scf00047g02449, Peaxi162Scf00049g00217, Peaxi162Scf00050g00068, Peaxi162Scf00050g00417, Peaxi162Scf00050g01110, Peaxi162Scf00050g01111, Peaxi162Scf00052t00201,
Peaxi162Scf00053g00716, Peaxi162Scf00053g01412, Peaxi162Scf00055g00161, Peaxi162Scf00056g00127, Peaxi162Scf00057g00141, Peaxi162Scf00058g00219, Peaxi162Scf00058g02410, Peaxi162Scf00059g00317, Peaxi162Scf00059g01920, Peaxi162Scf00060g00441, Peaxi162Scf00061g00181, Peaxi162Scf00062g00136, Peaxi162Scf00062g00313, Peaxi162Scf00062g01023, Peaxi162Scf00062t00222, Peaxi162Scf00064g00054, Peaxi162Scf00064g00205, Peaxi162Scf00064g01325, Peaxi162Scf00065g00118, Peaxi162Scf00065g00322, Peaxi162Scf00066g00042, Peaxi162Scf00066g01519, Peaxi162Scf00067g00193, Peaxi162Scf00068g00018, Peaxi162Scf00069g00093,
Peaxi162Scf00069g01330, Peaxi162Scf00069g01839, Peaxi162Scf00071g00015, Peaxi162Scf00072g00011, Peaxi162Scf00072g00012, Peaxi162Scf00073g00134, Peaxi162Scf00073g01726, Peaxi162Scf00075g01414, Peaxi162Scf00076g00071, Peaxi162Scf00076g00811, Peaxi162Scf00076g01048, Peaxi162Scf00078g00181, Peaxi162Scf00078g01421, Peaxi162Scf00079g00089, Peaxi162Scf00081g00151, Peaxi162Scf00081g00274, Peaxi162Scf00081g01223, Peaxi162Scf00081t00201, Peaxi162Scf00082g00025, Peaxi162Scf00084g00024, Peaxi162Scf00086g00916, Peaxi162Scf00087g00091, Peaxi162Scf00089g00632, Peaxi162Scf00091g00520, Peaxi162Scf00092g00064,
Peaxi162Scf00095g00111, Peaxi162Scf00096g00099, Peaxi162Scf00096g00189, Peaxi162Scf00097g01217, Peaxi162Scf00097g01218, Peaxi162Scf00099g00076, Peaxi162Scf00100g00063, Peaxi162Scf00102g00133, Peaxi162Scf00102g00164, Peaxi162Scf00102g00166, Peaxi162Scf00102g00717, Peaxi162Scf00102g01135, Peaxi162Scf00102g01153, Peaxi162Scf00102g01353, Peaxi162Scf00102t00051, Peaxi162Scf00103g00022, Peaxi162Scf00103g00031, Peaxi162Scf00103g00212, Peaxi162Scf00103g00316, Peaxi162Scf00104g00129, Peaxi162Scf00105g00116, Peaxi162Scf00105g01316, Peaxi162Scf00106g00620, Peaxi162Scf00109g00015, Peaxi162Scf00109g00019,
Peaxi162Scf00109g00024, Peaxi162Scf00109g00031, Peaxi162Scf00109g00517, Peaxi162Scf00111g00013, Peaxi162Scf00111g00220, Peaxi162Scf00111g00820, Peaxi162Scf00115g00059, Peaxi162Scf00115g00135, Peaxi162Scf00115g01316, Peaxi162Scf00116g00214, Peaxi162Scf00117g00118, Peaxi162Scf00118g00214, Peaxi162Scf00118g01923, Peaxi162Scf00119g00126, Peaxi162Scf00119g01017, Peaxi162Scf00121g02434, Peaxi162Scf00122g00087, Peaxi162Scf00124g01738, Peaxi162Scf00126g00117, Peaxi162Scf00126g00911, Peaxi162Scf00126g01620, Peaxi162Scf00128g00020, Peaxi162Scf00128g00116, Peaxi162Scf00128g00625, Peaxi162Scf00128g00724,
Peaxi162Scf00128g01540, Peaxi162Scf00129g00003, Peaxi162Scf00129g00640, Peaxi162Scf00130g00716, Peaxi162Scf00130g00727, Peaxi162Scf00131g00209, Peaxi162Scf00132g00037, Peaxi162Scf00133g00055, Peaxi162Scf00133g00157, Peaxi162Scf00136g00222, Peaxi162Scf00141g01331, Peaxi162Scf00149g00920, Peaxi162Scf00149t00091, Peaxi162Scf00152g00013, Peaxi162Scf00152g00829, Peaxi162Scf00152g01334, Peaxi162Scf00152g01526, Peaxi162Scf00153g00079, Peaxi162Scf00154g00716, Peaxi162Scf00155g00005, Peaxi162Scf00156g00014, Peaxi162Scf00160g01416, Peaxi162Scf00160g01744, Peaxi162Scf00165g00085, Peaxi162Scf00166g00336,
Peaxi162Scf00170g00123, Peaxi162Scf00171g00132, Peaxi162Scf00172g00611, Peaxi162Scf00173g01210, Peaxi162Scf00174g00027, Peaxi162Scf00174g10025, Peaxi162Scf00175g00113, Peaxi162Scf00176g00104, Peaxi162Scf00176g01638, Peaxi162Scf00177g00063, Peaxi162Scf00178g01110, Peaxi162Scf00180g00098, Peaxi162Scf00184g00210, Peaxi162Scf00186g01211, Peaxi162Scf00188g00813, Peaxi162Scf00188g01013, Peaxi162Scf00188g01224, Peaxi162Scf00191g00315, Peaxi162Scf00191g01313, Peaxi162Scf00192g00086, Peaxi162Scf00193g00730, Peaxi162Scf00197g00050, Peaxi162Scf00197g00051, Peaxi162Scf00197g00053, Peaxi162Scf00199g00027,
Peaxi162Scf00201g00024, Peaxi162Scf00201g00424, Peaxi162Scf00203g00910, Peaxi162Scf00205g00720, Peaxi162Scf00207g00131, Peaxi162Scf00207g00638, Peaxi162Scf00207g01365, Peaxi162Scf00207g01433, Peaxi162Scf00207g01549, Peaxi162Scf00210g00225, Peaxi162Scf00211g00105, Peaxi162Scf00211g01010, Peaxi162Scf00212t00022, Peaxi162Scf00213g00093, Peaxi162Scf00215g00125, Peaxi162Scf00218g00096, Peaxi162Scf00224g00021, Peaxi162Scf00225g00024, Peaxi162Scf00225g00527, Peaxi162Scf00226g00824, Peaxi162Scf00231g00024, Peaxi162Scf00231g00253, Peaxi162Scf00234g00611, Peaxi162Scf00234g00910, Peaxi162Scf00235g00424,
Peaxi162Scf00235g00521, Peaxi162Scf00236g00013, Peaxi162Scf00237g00312, Peaxi162Scf00245g00914, Peaxi162Scf00247g00063, Peaxi162Scf00248g00009, Peaxi162Scf00248g01414, Peaxi162Scf00251g00081, Peaxi162Scf00253g01614, Peaxi162Scf00254g00126, Peaxi162Scf00258g00008, Peaxi162Scf00258g00126, Peaxi162Scf00258g00816, Peaxi162Scf00259g00045, Peaxi162Scf00262g00094, Peaxi162Scf00262g00127, Peaxi162Scf00267g00061, Peaxi162Scf00267g00137, Peaxi162Scf00269g00125, Peaxi162Scf00269g00151, Peaxi162Scf00270g00108, Peaxi162Scf00271g00059, Peaxi162Scf00272g00023, Peaxi162Scf00274g00002, Peaxi162Scf00274g00446,
Peaxi162Scf00274g00447, Peaxi162Scf00275g00036, Peaxi162Scf00280g01014, Peaxi162Scf00281g00042, Peaxi162Scf00282g00013, Peaxi162Scf00282g00513, Peaxi162Scf00282g00713, Peaxi162Scf00284g01044, Peaxi162Scf00285g00821, Peaxi162Scf00295g00014, Peaxi162Scf00295t00103, Peaxi162Scf00299g00320, Peaxi162Scf00299g00543, Peaxi162Scf00299g00549, Peaxi162Scf00300g00728, Peaxi162Scf00307g00104, Peaxi162Scf00308g00051, Peaxi162Scf00313g00816, Peaxi162Scf00314g00930, Peaxi162Scf00316g00001, Peaxi162Scf00318g00918, Peaxi162Scf00325g00711, Peaxi162Scf00328g00089, Peaxi162Scf00330g00810, Peaxi162Scf00331g01112,
Peaxi162Scf00337g00112, Peaxi162Scf00344g00056, Peaxi162Scf00344g01910, Peaxi162Scf00349g00063, Peaxi162Scf00360g00615, Peaxi162Scf00361g00062, Peaxi162Scf00362g00244, Peaxi162Scf00362g00836, Peaxi162Scf00362g01048, Peaxi162Scf00363g00327, Peaxi162Scf00363g00826, Peaxi162Scf00367g00519, Peaxi162Scf00370g00066, Peaxi162Scf00373g00410, Peaxi162Scf00385g00068, Peaxi162Scf00385g00111, Peaxi162Scf00386g00004, Peaxi162Scf00388g01015, Peaxi162Scf00391g00526, Peaxi162Scf00393g00002, Peaxi162Scf00393g00098, Peaxi162Scf00393g00717, Peaxi162Scf00404g00108, Peaxi162Scf00408g00023, Peaxi162Scf00411g00039,
Peaxi162Scf00415g00043, Peaxi162Scf00418g00736, Peaxi162Scf00419g00061, Peaxi162Scf00421g00032, Peaxi162Scf00421g00710, Peaxi162Scf00423g00022, Peaxi162Scf00423g00131, Peaxi162Scf00423g00410, Peaxi162Scf00428g00077, Peaxi162Scf00428g00418, Peaxi162Scf00433g00096, Peaxi162Scf00436g00113, Peaxi162Scf00437g00069, Peaxi162Scf00437g00630, Peaxi162Scf00437g00632, Peaxi162Scf00438g00624, Peaxi162Scf00438g00833, Peaxi162Scf00442g00083, Peaxi162Scf00442g00085, Peaxi162Scf00443g00058, Peaxi162Scf00444g00247, Peaxi162Scf00444g00412, Peaxi162Scf00444g00840, Peaxi162Scf00445g00422, Peaxi162Scf00446g00414,
Peaxi162Scf00450g00124, Peaxi162Scf00450g00854, Peaxi162Scf00451g00625, Peaxi162Scf00452g00331, Peaxi162Scf00454g00327, Peaxi162Scf00456g00212, Peaxi162Scf00458g00318, Peaxi162Scf00462g00061, Peaxi162Scf00467g00811, Peaxi162Scf00468g00719, Peaxi162Scf00471g00018, Peaxi162Scf00480g00032, Peaxi162Scf00481g00063, Peaxi162Scf00483g00513, Peaxi162Scf00484g00018, Peaxi162Scf00484g00215, Peaxi162Scf00485g00072, Peaxi162Scf00490g00022, Peaxi162Scf00499g00002, Peaxi162Scf00507g00007, Peaxi162Scf00515g00519, Peaxi162Scf00518g00718, Peaxi162Scf00519g00424, Peaxi162Scf00528g00419, Peaxi162Scf00538g00111,
Peaxi162Scf00540g00518, Peaxi162Scf00541g00008, Peaxi162Scf00548g00422, Peaxi162Scf00549g00018, Peaxi162Scf00553g00033, Peaxi162Scf00553g00071, Peaxi162Scf00560g00216, Peaxi162Scf00562g00411, Peaxi162Scf00563g00526, Peaxi162Scf00565g00036, Peaxi162Scf00568g00016, Peaxi162Scf00568g00416, Peaxi162Scf00579g00010, Peaxi162Scf00579g00018, Peaxi162Scf00584g00022, Peaxi162Scf00585g00318, Peaxi162Scf00585g01018, Peaxi162Scf00589g00042, Peaxi162Scf00589g00044, Peaxi162Scf00591g00714, Peaxi162Scf00592g00003, Peaxi162Scf00592g00443, Peaxi162Scf00608g00323, Peaxi162Scf00611g00021, Peaxi162Scf00612g00018,
Peaxi162Scf00613g00811, Peaxi162Scf00614g00078, Peaxi162Scf00615g00065, Peaxi162Scf00618g00222, Peaxi162Scf00619g00214, Peaxi162Scf00620g00232, Peaxi162Scf00621g00412, Peaxi162Scf00643g00063, Peaxi162Scf00643g00113, Peaxi162Scf00648g00313, Peaxi162Scf00651g00617, Peaxi162Scf00652g00015, Peaxi162Scf00654g00610, Peaxi162Scf00661g00526, Peaxi162Scf00664g00056, Peaxi162Scf00665g00126, Peaxi162Scf00669g00007, Peaxi162Scf00677g00012, Peaxi162Scf00677g00217, Peaxi162Scf00679g00002, Peaxi162Scf00683g00152, Peaxi162Scf00683g00428, Peaxi162Scf00694g00018, Peaxi162Scf00694g00219, Peaxi162Scf00700g00051,
Peaxi162Scf00700g00623, Peaxi162Scf00701g00031, Peaxi162Scf00703g00231, Peaxi162Scf00706g00121, Peaxi162Scf00708g00039, Peaxi162Scf00714g00122, Peaxi162Scf00717g00315, Peaxi162Scf00732g00115, Peaxi162Scf00734g00059, Peaxi162Scf00739g00044, Peaxi162Scf00740g00325, Peaxi162Scf00747g00121, Peaxi162Scf00751g00005, Peaxi162Scf00751g00224, Peaxi162Scf00757g00315, Peaxi162Scf00759g00216, Peaxi162Scf00770g00002, Peaxi162Scf00772g00038, Peaxi162Scf00775g00025, Peaxi162Scf00783g00014, Peaxi162Scf00798g00028, Peaxi162Scf00801g00038, Peaxi162Scf00803g00019, Peaxi162Scf00815g00117, Peaxi162Scf00818g00323,
Peaxi162Scf00821t00041, Peaxi162Scf00822g00053, Peaxi162Scf00827g00065, Peaxi162Scf00835g00317, Peaxi162Scf00844g00310, Peaxi162Scf00845g00010, Peaxi162Scf00855g00029, Peaxi162Scf00877g00125, Peaxi162Scf00880g00018, Peaxi162Scf00886g00026, Peaxi162Scf00894t00022, Peaxi162Scf00895g00211, Peaxi162Scf00933g00023, Peaxi162Scf00934g00151, Peaxi162Scf00936g00012, Peaxi162Scf00938g00428, Peaxi162Scf00979g00022, Peaxi162Scf00984g00119, Peaxi162Scf00984g10021, Peaxi162Scf00997g00111, Peaxi162Scf01007g00110, Peaxi162Scf01010g00216, Peaxi162Scf01026g00243, Peaxi162Scf01052g00014, Peaxi162Scf01052g00115,
Peaxi162Scf01055g00214, Peaxi162Scf01056g00011, Peaxi162Scf01070g00017, Peaxi162Scf01070g00026, Peaxi162Scf01070g00222, Peaxi162Scf01086g00008, Peaxi162Scf01087g00122, Peaxi162Scf01089g00011, Peaxi162Scf01090g10011, Peaxi162Scf01105g00015, Peaxi162Scf01113g00013, Peaxi162Scf01118g00004, Peaxi162Scf01130g00215, Peaxi162Scf01141g00031, Peaxi162Scf01149g00213, Peaxi162Scf01152g00021, Peaxi162Scf01158g00018, Peaxi162Scf01158g00042, Peaxi162Scf01176g00150, Peaxi162Scf01181g00210, Peaxi162Scf01205g00173, Peaxi162Scf01211g00016, Peaxi162Scf01211g00143, Peaxi162Scf01221g00028, Peaxi162Scf01227g00031,
Peaxi162Scf01242g00015, Peaxi162Scf01270g00125, Peaxi162Scf01294g00125, Peaxi162Scf01294g00230, Peaxi162Scf01305g00030, Peaxi162Scf01333g00113, Peaxi162Scf01343g10012, Peaxi162Scf01390g00031, Peaxi162Scf01447g00022, Peaxi162Scf01481g00018, Peaxi162Scf01514g00003, Peaxi162Scf01526g00014, Peaxi162Scf01526g00016, Peaxi162Scf01535t00001, Peaxi162Scf01558g00013, Peaxi162Scf01732g00010, Peaxi162Scf01750g00001, Peaxi162Scf01845g00008, Peaxi162Scf01972g00022, Peaxi162Scf02135g00002, Peaxi162Scf02295g00022, Peaxi162Scf03028g00014, Peaxi162Scf03254g00012, Peaxi162Scf03393g00020, Peaxi162Scf04874g00002,
Peaxi162Scf08173g00001, Peaxi162Scf39498g00008, Peaxi162Scf77215t00001
